Organism: Lupinus albus
Source: MapMan bin assignment (PLAZA 5.0)

Genes assigned to this bin (7):
Lalb_Chr01g0007501, Lalb_Chr01g0012231, Lalb_Chr04g0259531, Lalb_Chr04g0262271, Lalb_Chr19g0132841, Lalb_Chr24g0395381, Lalb_Chr25g0279141

MapMan bin: RNA biosynthesis > RNA polymerase II-dependent transcription > transcription co-activation > MEDIATOR complex > tail module > component MED15
Identifier: 15.3.4.4.3.5
Parent bin: RNA biosynthesis > RNA polymerase II-dependent transcription > transcription co-activation > MEDIATOR complex > tail module
